Phosphatidylethanolamine biosynthesis in Sphingomonas turrisvirgatae

Class: Phospholipid metabolism. Proteins placed by automatic annotation (unreviewed entries).

Sub-pathway: phosphatidylethanolamine from CDP-diacylglycerol
Step 2 of 2: phosphatidylserine decarboxylase (EC 4.1.1.65). Genes: psd (BFL28_06915, A0A1E3LQU1)
  a 1,2-diacyl-sn-glycero-3-phospho-L-serine + H(+) = a 1,2-diacyl-sn-glycero-3-phosphoethanolamine + CO2 [RHEA:20828]
